# Fructose and mannose metabolism - Comamonas kerstersii
KEGG pathway cke00051
Organism: Comamonas kerstersii (Prokaryotes > Bacteria > Betaproteobacteria > Comamonas)
The steps and any description are KEGG's general ones. This genome's genes are matched to them by orthology.
Class: Metabolism > Carbohydrate metabolism

## Reactions
D-Mannose 6-phosphate <=> D-Mannose 1-phosphate (R01818, EC 5.4.2.8). Catalysed by phosphomannomutase: B5M06_12490.
D-Fructose 6-phosphate => D-Fructose 1,6-bisphosphate. ATP + D-Fructose 6-phosphate <=> ADP + D-Fructose 1,6-bisphosphate (R00756, EC 2.7.1.11). Catalysed by ATP-dependent phosphofructokinase / diphosphate-dependent phosphofructokinase: B5M06_02080.
D-Fructose 1,6-bisphosphate => D-Fructose 6-phosphate. D-Fructose 1,6-bisphosphate + H2O <=> D-Fructose 6-phosphate + Orthophosphate (R00762, EC 3.1.3.11). Catalysed by fructose-1,6-bisphosphatase I: B5M06_13780.
D-Fructose 6-phosphate <=> D-Fructose 1,6-bisphosphate. Diphosphate + D-Fructose 6-phosphate <=> Orthophosphate + D-Fructose 1,6-bisphosphate (R00764, EC 2.7.1.90). Catalysed by ATP-dependent phosphofructokinase / diphosphate-dependent phosphofructokinase: B5M06_02080.
D-Fructose 1,6-bisphosphate <=> D-Glyceraldehyde 3-phosphate. D-Fructose 1,6-bisphosphate <=> Glycerone phosphate + D-Glyceraldehyde 3-phosphate (R01068, EC 4.1.2.13). Catalysed by fructose-bisphosphate aldolase, class II: B5M06_06025.
D-Glyceraldehyde 3-phosphate <=> Glycerone phosphate (R01015, EC 5.3.1.1). Catalysed by triosephosphate isomerase (TIM): B5M06_01740.
D-Fructose 1-phosphate <=> Glycerone phosphate + D-Glyceraldehyde (R02568, EC 4.1.2.13). Catalysed by fructose-bisphosphate aldolase, class II: B5M06_06025.
D-Mannose => D-Mannose 6-phosphate. Protein N(pi)-phospho-L-histidine + D-Mannose <=> Protein histidine + D-Mannose 6-phosphate (R02630, EC 2.7.1.191). Catalysed by mannose PTS system EIIA component: B5M06_04810.
